# Cysteine and methionine metabolism - Pseudoalteromonas viridis
KEGG pathway pvb00270
Organism: Pseudoalteromonas viridis (Prokaryotes > Bacteria > other Gammaproteobacteria > Pseudoalteromonas)
The steps and any description are KEGG's general ones. This genome's genes are matched to them by orthology.
Class: Metabolism > Amino acid metabolism

Cysteine and methionine are sulfur-containing amino acids. Cysteine is synthesized from serine through different pathways in different organism groups. In bacteria and plants, cysteine is converted from serine (via acetylserine) by transfer of hydrogen sulfide. In animals, methionine-derived homocysteine is used as sulfur source and its condensation product with serine (cystathionine) is converted to cysteine. Cysteine is metabolized to pyruvate in multiple routes. Methionine is an essential amino acid, which animals cannot synthesize. In bacteria and plants, methionine is synthesized from aspartate. S-Adenosylmethionine (SAM), synthesized from methionine and ATP, is a methyl group donor in many important transfer reactions including DNA methylation for regulation of gene expression. SAM may also be used to regenerate methionine in the methionine salvage pathway.

[Methionine biosynthesis, aspartate => homoserine => methionine (module M00017, complete in this genome)]
Step 1: L-Aspartate => 4-Phospho-L-aspartate. ATP + L-Aspartate <=> ADP + 4-Phospho-L-aspartate (R00480, EC 2.7.2.4). Catalysed by aspartate kinase: J5X90_00655, lysC (J5X90_16305); bifunctional aspartokinase / homoserine dehydrogenase 1: thrA (J5X90_00480); bifunctional aspartokinase / homoserine dehydrogenase 2: metL (J5X90_06600).
Step 2: 4-Phospho-L-aspartate => L-Aspartate 4-semialdehyde. L-Aspartate 4-semialdehyde + Orthophosphate + NADP+ <=> 4-Phospho-L-aspartate + NADPH + H+ (R02291, EC 1.2.1.11). Catalysed by aspartate-semialdehyde dehydrogenase: J5X90_00215, asd (J5X90_19770).
Step 3: L-Aspartate 4-semialdehyde <=> L-Homoserine. L-Homoserine + NAD+ <=> L-Aspartate 4-semialdehyde + NADH + H+ (R01773, EC 1.1.1.3). Catalysed by bifunctional aspartokinase / homoserine dehydrogenase 1: thrA; bifunctional aspartokinase / homoserine dehydrogenase 2: metL. Alternatively: L-Homoserine + NADP+ <=> L-Aspartate 4-semialdehyde + NADPH + H+ (R01775, EC 1.1.1.3). Catalysed by bifunctional aspartokinase / homoserine dehydrogenase 1: thrA; bifunctional aspartokinase / homoserine dehydrogenase 2: metL.
Step 4: L-Homoserine <=> O-Succinyl-L-homoserine. Succinyl-CoA + L-Homoserine <=> CoA + O-Succinyl-L-homoserine (R01777, EC 2.3.1.46). Catalysed by homoserine O-succinyltransferase/O-acetyltransferase: J5X90_06475, metA (J5X90_11120).
Step 5: O-Succinyl-L-homoserine => L-Cystathionine. O-Succinyl-L-homoserine + L-Cysteine <=> L-Cystathionine + Succinate (R03260, EC 2.5.1.48). Catalysed by cystathionine gamma-synthase: metB (J5X90_06595).
Step 6: From the product of step 3: L-Homoserine => O-Phospho-L-homoserine. ATP + L-Homoserine <=> ADP + O-Phospho-L-homoserine (R01771, EC 2.7.1.39). Catalysed by homoserine kinase: thrB (J5X90_00475).
Step 7: O-Phospho-L-homoserine => L-Cystathionine. Reaction R13363. No gene is listed for this step.
Step 8: L-Cystathionine => L-Homocysteine. L-Cystathionine + H2O <=> L-Homocysteine + Ammonia + Pyruvate (R01286, EC 4.4.1.13). Catalysed by cysteine-S-conjugate beta-lyase: J5X90_13845.
Step 9: L-Homocysteine => L-Methionine. 5-Methyltetrahydrofolate + L-Homocysteine <=> Tetrahydrofolate + L-Methionine (R00946, EC 2.1.1.13). Catalysed by 5-methyltetrahydrofolate--homocysteine methyltransferase: J5X90_11125, metH (J5X90_11130). Alternatively: 5-Methyltetrahydropteroyltri-L-glutamate + L-Homocysteine <=> Tetrahydropteroyltri-L-glutamate + L-Methionine (R04405, EC 2.1.1.14). Catalysed by 5-methyltetrahydropteroyltriglutamate--homocysteine methyltransferase: J5X90_18900.

[Cysteine biosynthesis, serine => cysteine (module M00021, complete in this genome)]
Step 1: L-Serine <=> O-Acetyl-L-serine. L-Serine + Acetyl-CoA <=> O-Acetyl-L-serine + CoA (R00586, EC 2.3.1.30). Catalysed by serine O-acetyltransferase: cysE (J5X90_02645).
Step 2: O-Acetyl-L-serine + Hydrogen sulfide => L-Cysteine. O-Acetyl-L-serine + Hydrogen sulfide <=> L-Cysteine + Acetate (R00897, EC 2.5.1.47). Catalysed by cysteine synthase: cysK (J5X90_12840).

[Methionine salvage pathway (module M00034, partly present)]
Step 1: L-Methionine => S-Adenosyl-L-methionine. Orthophosphate + Diphosphate + S-Adenosyl-L-methionine <=> ATP + L-Methionine + H2O (R00177, EC 2.5.1.6). Catalysed by S-adenosylmethionine synthetase: J5X90_06035, metK (J5X90_18475).
Step 2: S-Adenosyl-L-methionine => S-Adenosylmethioninamine. S-Adenosyl-L-methionine + H+ <=> S-Adenosylmethioninamine + CO2 (R00178, EC 4.1.1.50). Catalysed by S-adenosylmethionine decarboxylase: speD (J5X90_05910), speD (J5X90_06765).
Step 3: S-Adenosylmethioninamine => 5'-Methylthioadenosine. S-Adenosylmethioninamine + Putrescine <=> 5'-Methylthioadenosine + Spermidine (R01920, EC 2.5.1.16). Catalysed by spermidine synthase: J5X90_03770, J5X90_04010, speE (J5X90_04500), speE (J5X90_05905), J5X90_22225.
Step 4: 5'-Methylthioadenosine => 5-Methylthio-D-ribose. 5'-Methylthioadenosine + H2O <=> Adenine + 5-Methylthio-D-ribose (R01401, EC 3.2.2.9). Catalysed by adenosylhomocysteine nucleosidase: mtnN (J5X90_03045).
Step 5: 5-Methylthio-D-ribose => S-Methyl-5-thio-D-ribose 1-phosphate. ATP + 5-Methylthio-D-ribose <=> ADP + S-Methyl-5-thio-D-ribose 1-phosphate (R04143, EC 2.7.1.100). Catalysed by 5-methylthioribose kinase: mtnK (J5X90_04755).
* Alternative to steps 4-5: 5'-Methylthioadenosine => S-Methyl-5-thio-D-ribose 1-phosphate. 5'-Methylthioadenosine + Orthophosphate <=> Adenine + S-Methyl-5-thio-D-ribose 1-phosphate (R01402, EC 2.4.2.28). Catalysed by purine-nucleoside/S-methyl-5'-thioadenosine phosphorylase / adenosine deaminase: pgeF (J5X90_17890).
Step 6: S-Methyl-5-thio-D-ribose 1-phosphate <=> S-Methyl-5-thio-D-ribulose 1-phosphate (R04420, EC 5.3.1.23). Catalysed by methylthioribose-1-phosphate isomerase: mtnA (J5X90_04750).
Step 7: S-Methyl-5-thio-D-ribulose 1-phosphate => 2,3-Diketo-5-methylthiopentyl-1-phosphate. S-Methyl-5-thio-D-ribulose 1-phosphate <=> 2,3-Diketo-5-methylthiopentyl-1-phosphate + H2O (R07392, EC 4.2.1.109). Catalysed by methylthioribulose-1-phosphate dehydratase: J5X90_04735.
Step 8: 2,3-Diketo-5-methylthiopentyl-1-phosphate => 2-Hydroxy-3-keto-5-methylthiopentenyl-1-phosphate. Reaction R07393. No gene is listed for this step.
Step 9: 2-Hydroxy-3-keto-5-methylthiopentenyl-1-phosphate => 1,2-Dihydroxy-5-(methylthio)pent-1-en-3-one. Reaction R07394. No gene is listed for this step.
* Alternative to steps 8-9: 2,3-Diketo-5-methylthiopentyl-1-phosphate => 1,2-Dihydroxy-5-(methylthio)pent-1-en-3-one. 2,3-Diketo-5-methylthiopentyl-1-phosphate + H2O <=> 1,2-Dihydroxy-5-(methylthio)pent-1-en-3-one + Orthophosphate (R07395, EC 3.1.3.77). Catalysed by enolase-phosphatase E1: mtnC (J5X90_04740).
Step 10: 1,2-Dihydroxy-5-(methylthio)pent-1-en-3-one => 4-Methylthio-2-oxobutanoic acid. 1,2-Dihydroxy-5-(methylthio)pent-1-en-3-one + Oxygen <=> 4-Methylthio-2-oxobutanoic acid + Formate (R07364, EC 1.13.11.54). Catalysed by 1,2-dihydroxy-3-keto-5-methylthiopentene dioxygenase: J5X90_04745.
Step 11: 4-Methylthio-2-oxobutanoic acid => L-Methionine. Reaction R07396 or R12507. No gene is listed for this step.

[Further reactions]
* S-Adenosyl-L-homocysteine => S-Ribosyl-L-homocysteine. S-Adenosyl-L-homocysteine + H2O <=> S-Ribosyl-L-homocysteine + Adenine (R00194, EC 3.2.2.9). Catalysed by adenosylhomocysteine nucleosidase: mtnN.
* S-Adenosyl-L-methionine => S-Adenosyl-L-homocysteine. S-Adenosyl-L-methionine + DNA cytosine <=> S-Adenosyl-L-homocysteine + 5-Methylcytosine in DNA (R04858, EC 2.1.1.37). Catalysed by DNA (cytosine-5)-methyltransferase 1: dcm (J5X90_20840).
* L-Methionine => Methanethiol. L-Methionine + H2O <=> Methanethiol + Ammonia + 2-Oxobutanoate (R00654, EC 4.4.1.11). Catalysed by methionine-gamma-lyase: J5X90_10235.
* 1,2-Dihydroxy-5-(methylthio)pent-1-en-3-one => 3-(Methylthio)propanoate. 1,2-Dihydroxy-5-(methylthio)pent-1-en-3-one + Oxygen <=> 3-(Methylthio)propanoate + Formate + CO (R07363, EC 1.13.11.53). Catalysed by 1,2-dihydroxy-3-keto-5-methylthiopentene dioxygenase: J5X90_04745.
* L-Homoserine => O-Acetyl-L-homoserine. Acetyl-CoA + L-Homoserine <=> CoA + O-Acetyl-L-homoserine (R01776, EC 2.3.1.31). Catalysed by homoserine O-succinyltransferase/O-acetyltransferase: J5X90_06475, metA.
* O-Acetyl-L-homoserine => L-Homocysteine. O-Acetyl-L-homoserine + Thiosulfate + Thioredoxin + H+ <=> L-Homocysteine + Sulfite + Thioredoxin disulfide + Acetate (R02026). Catalysed by cystathionine gamma-synthase: metB.
* O-Acetyl-L-homoserine => L-Cystathionine. O-Acetyl-L-homoserine + L-Cysteine <=> L-Cystathionine + Acetate (R03217, EC 2.5.1.48). Catalysed by cystathionine gamma-synthase: metB.
* O-Succinyl-L-homoserine => 2-Oxobutanoate. O-Succinyl-L-homoserine + H2O <=> 2-Oxobutanoate + Succinate + Ammonia (R00999, EC 2.5.1.48). Catalysed by cystathionine gamma-synthase: metB.
* 2-Oxobutanoate <=> (S)-2-Aminobutanoate. (S)-2-Aminobutanoate + 2-Oxoglutarate <=> 2-Oxobutanoate + L-Glutamate (R10991, EC 2.6.1.42). Catalysed by branched-chain amino acid aminotransferase: J5X90_03945, J5X90_06440.
* (S)-2-Aminobutanoate => gamma-L-Glutamyl-L-2-aminobutyrate. ATP + L-Glutamate + (S)-2-Aminobutanoate <=> ADP + Orthophosphate + gamma-L-Glutamyl-L-2-aminobutyrate (R10993, EC 6.3.2.2). Catalysed by glutamate---cysteine ligase: J5X90_17875.
* gamma-L-Glutamyl-L-2-aminobutyrate => Ophthalmate. ATP + gamma-L-Glutamyl-L-2-aminobutyrate + Glycine <=> ADP + Orthophosphate + Ophthalmate (R10994, EC 6.3.2.3). Catalysed by glutathione synthase: gshB (J5X90_08925), gshB (J5X90_09490).
* O-Succinyl-L-homoserine => L-Homocysteine. O-Succinyl-L-homoserine + Hydrogen sulfide <=> L-Homocysteine + Succinate (R01288, EC 2.5.1.48). Catalysed by cystathionine gamma-synthase: metB.
* L-Cysteine <=> Pyruvate. L-Cysteine + H2O <=> Hydrogen sulfide + Pyruvate + Ammonia (R00782, EC 4.4.1.13). Catalysed by cysteine-S-conjugate beta-lyase: J5X90_13845.
* 3-Sulfino-L-alanine => 3-Sulfinylpyruvate. 3-Sulfino-L-alanine + 2-Oxoglutarate <=> 3-Sulfinylpyruvate + L-Glutamate (R02619, EC 2.6.1.1). Catalysed by aspartate aminotransferase: J5X90_17770.
* Mercaptopyruvate => Pyruvate. Mercaptopyruvate + Thioredoxin <=> Hydrogen sulfide + Pyruvate + Thioredoxin disulfide (R03105, EC 2.8.1.2). Catalysed by thiosulfate/3-mercaptopyruvate sulfurtransferase: J5X90_07985.
* L-Cysteine <=> Mercaptopyruvate. L-Cysteine + 2-Oxoglutarate <=> Mercaptopyruvate + Glutamate (R00896, EC 2.6.1.1). Catalysed by aspartate aminotransferase: J5X90_17770.
* L-Cysteate <=> 3-Sulfopyruvate. L-Cysteate + 2-Oxoglutarate <=> 3-Sulfopyruvate + L-Glutamate (R02433, EC 2.6.1.1). Catalysed by aspartate aminotransferase: J5X90_17770.
* L-Cysteine <=> D-Cysteine (R00903, EC 5.1.1.10). Catalysed by amino-acid racemase: J5X90_20760.
* L-Cystine => Thiocysteine. L-Cystine + H2O <=> Pyruvate + Ammonia + Thiocysteine (R02408, EC 4.4.1.13). Catalysed by cysteine-S-conjugate beta-lyase: J5X90_13845.
* L-Serine => Dehydroalanine. L-Serine <=> Dehydroalanine + H2O (R00590, EC 4.3.1.17). Catalysed by L-serine dehydratase: J5X90_16765.
* O-Phospho-L-serine <=> 3-Phosphonooxypyruvate. O-Phospho-L-serine + 2-Oxoglutarate <=> 3-Phosphonooxypyruvate + L-Glutamate (R04173, EC 2.6.1.52). Catalysed by phosphoserine aminotransferase: serC (J5X90_15265).
* 3-Phosphonooxypyruvate <=> 3-Phospho-D-glycerate. 3-Phospho-D-glycerate + NAD+ <=> 3-Phosphonooxypyruvate + NADH + H+ (R01513, EC 1.1.1.95). Catalysed by D-3-phosphoglycerate dehydrogenase / 2-oxoglutarate reductase: serA (J5X90_09250).
* O-Phospho-L-serine => L-Cysteine. O-Phospho-L-serine + Hydrogen sulfide <=> L-Cysteine + Orthophosphate (R07274, EC 2.5.1.47). Catalysed by cysteine synthase: cysK.
* L-Methionine S-oxide => L-Methionine. L-Methionine + Thioredoxin disulfide + H2O <=> L-Methionine S-oxide + Thioredoxin (R02025, EC 1.8.4.14). Catalysed by L-methionine (R)-S-oxide reductase: J5X90_14040, J5X90_17775.
* (2R)-3-Sulfolactate <=> 3-Sulfopyruvate. (2R)-3-Sulfolactate + NAD+ <=> 3-Sulfopyruvate + NADH + H+ (R07136, EC 1.1.1.37). Catalysed by malate dehydrogenase: mdh (J5X90_09245).

[Compounds on the reference map, across all species]
S-Adenosyl-L-methionine; S-Adenosyl-L-homocysteine; Pyruvate; L-Alanine; L-Aspartate; Glutathione; Sulfate; L-Serine; L-Methionine; Sulfite; L-Cysteine; 2-Oxobutanoate; L-Homocysteine; 5'-Methylthioadenosine; 3-Phospho-D-glycerate; L-Homoserine; Hydrogen sulfide; Methanethiol; L-Aspartate 4-semialdehyde; L-Cystine; L-Cysteate; 3-Sulfino-L-alanine; D-Cysteine; Mercaptopyruvate; O-Acetyl-L-serine; O-Phospho-L-serine; O-Acetyl-L-homoserine; O-Phospho-L-homoserine; O-Succinyl-L-homoserine; S-Adenosylmethioninamine; 4-Methylthio-2-oxobutanoic acid; 1-Aminocyclopropane-1-carboxylate; L-Homocystine; Thiocysteine; Dehydroalanine; L-Cystathionine; (S)-2-Aminobutanoate; L-Methionine S-oxide; 4-Phospho-L-aspartate; 5-Methylthio-D-ribose; N-Formylmethionine; 3-Phosphonooxypyruvate; S-Inosyl-L-homocysteine; S-Ribosyl-L-homocysteine; S-Methyl-5-thio-D-ribose 1-phosphate; S-Methyl-5-thio-D-ribulose 1-phosphate; Nicotianamine; Aminoacyl-L-methionine; S-Glutathionyl-L-cysteine; 3-Sulfinylpyruvate; 3-Sulfopyruvate; 3-Mercaptolactate; S-Sulfo-L-cysteine; Ethylene; 3-(Methylthio)propanoate; Sulfur dioxide; 1-Deoxy-D-xylulose 5-phosphate; HSO3-; (S)-3-Sulfolactate; (2R)-3-Sulfolactate; 1,2-Dihydroxy-5-(methylthio)pent-1-en-3-one; 2,3-Diketo-5-methylthiopentyl-1-phosphate; 2-Hydroxy-3-keto-5-methylthiopentenyl-1-phosphate; N-Acyl-L-homoserine lactone; 5'-S-Methyl-5'-thioinosine; gamma-L-Glutamyl-L-2-aminobutyrate; Ophthalmate; S-Methyl-1-thio-D-xylulose 5-phosphate

[Modules complete in this genome]
* Cysteine biosynthesis, serine => cysteine (M00021)
* Methionine biosynthesis, aspartate => homoserine => methionine (M00017)

[Related pathways]
* Glycolysis / Gluconeogenesis; Alanine, aspartate and glutamate metabolism; Glycine, serine and threonine metabolism; Valine, leucine and isoleucine biosynthesis; Taurine and hypotaurine metabolism; Glutathione metabolism; Pyruvate metabolism; Propanoate metabolism; Pantothenate and CoA biosynthesis; Terpenoid backbone biosynthesis; Sulfur metabolism
